Phenylalanine metabolism - Shewanella acanthi
KEGG pathway sach00360
Organism: Shewanella acanthi (Prokaryotes > Bacteria > other Gammaproteobacteria > Shewanella)
The steps and any description are KEGG's general ones. This genome's genes are matched to them by orthology.
Only part of this genome's gene assignments is listed here.
Class: Metabolism > Amino acid metabolism

Reactions
- Phenylpyruvate <=> L-Phenylalanine. L-Phenylalanine + 2-Oxoglutarate <=> Phenylpyruvate + L-Glutamate (R00694, EC 2.6.1.1, 2.6.1.57, 2.6.1.9). Catalysed by aspartate aminotransferase: K0H61_09170; histidinol-phosphate aminotransferase: hisC (K0H61_07815); aromatic-amino-acid transaminase: K0H61_08820.
- Phenylpyruvate => 2-Hydroxyphenylacetate. Phenylpyruvate + Oxygen <=> 2-Hydroxyphenylacetate + CO2 (R01372, EC 1.13.11.27). Catalysed by 4-hydroxyphenylpyruvate dioxygenase: hppD (K0H61_10450).
- 2-Phenylacetamide => Phenylacetic acid. 2-Phenylacetamide + H2O <=> Phenylacetic acid + Ammonia (R02540, EC 3.5.1.4). Catalysed by amidase: K0H61_06535.
- L-Phenylalanine => 2-Phenylacetamide. L-Phenylalanine + Oxygen <=> 2-Phenylacetamide + CO2 (R00698, EC 1.11.1.21). Catalysed by catalase-peroxidase: katG (K0H61_01195), katG (K0H61_15040).
- L-Phenylalanine => L-Tyrosine. Tetrahydrobiopterin + L-Phenylalanine + Oxygen <=> Dihydrobiopterin + L-Tyrosine + H2O (R01795, EC 1.14.16.1). Catalysed by phenylalanine-4-hydroxylase: phhA (K0H61_11690).
